Pathway: Xylene degradation - Cohnella cholangitidis
KEGG pathway cchl00622
Organism: Cohnella cholangitidis (Prokaryotes > Bacteria > Bacilli > Cohnella)
Projected from a reference pathway through KEGG orthologs, so not all of it need apply to this organism.
Only part of this genome's gene assignments is listed here.
Class: Metabolism > Xenobiotics biodegradation and metabolism

Reactions:
* 4-Hydroxy-2-oxopentanoate => Pyruvate + Acetaldehyde. Acetaldehyde + Pyruvate <=> 4-Hydroxy-2-oxopentanoate (R00750, EC 4.1.3.39). Catalysed by 4-hydroxy 2-oxovalerate aldolase: FPL14_21400.
* 4-Methylcatechol => 2-Hydroxy-5-methyl-cis,cis-muconic semialdehyde. 4-Methylcatechol + Oxygen <=> 2-Hydroxy-5-methyl-cis,cis-muconic semialdehyde (R05295, EC 1.13.11.2). Catalysed by catechol 2,3-dioxygenase: FPL14_19410.
* 2,3-Dihydroxytoluene => 2-Hydroxy-6-keto-2,4-heptadienoate. 2,3-Dihydroxytoluene + Oxygen <=> 2-Hydroxy-6-keto-2,4-heptadienoate (R04089, EC 1.13.11.2). Catalysed by catechol 2,3-dioxygenase: FPL14_19410.
